Pathway: Sulfur relay system - Parazoarcus communis
KEGG pathway acom04122
Organism: Parazoarcus communis (Prokaryotes > Bacteria > Betaproteobacteria > Parazoarcus)
The steps and any description are KEGG's general ones. This genome's genes are matched to them by orthology.
Class: Genetic Information Processing > Folding, sorting and degradation

## Interactions and regulation (reference wiring, genes placed by orthology)
Key: -> activation, -| inhibition, => induced expression, =| repressed expression, --- binding, -+- dissociation, ..> indirect effect, -/- lost interaction, ... state change.
nifS/CEW83_04895 [iscS]/CEW83_04900 [iscS] -> CEW83_08750 [TST]/CEW83_09945 [TST]
nifS/CEW83_04895 [iscS]/CEW83_04900 [iscS] -> CEW83_09175 [tusA]
moaD --- CEW83_20770 [moeB]
moaD -> CEW83_01495 [MOCS2B]
nifS/CEW83_04895 [iscS]/CEW83_04900 [iscS] -> CEW83_20770 [moeB]

## Genes
CEW83_04895: IscS subfamily cysteine desulfurase [K04487; EC 2.8.1.7]
CEW83_04900: cysteine desulfurase [K04487; EC 2.8.1.7]
nifS (CEW83_19560): cysteine desulfurase NifS [K04487; EC 2.8.1.7]
CEW83_08750: sulfurtransferase [K01011; EC 2.8.1.1, 2.8.1.2]
CEW83_09945: sulfurtransferase [K01011; EC 2.8.1.1, 2.8.1.2]
CEW83_09175: response regulator SirA [K04085; EC 2.8.1.-]
CEW83_10060: tRNA 2-thiouridine(34) synthase MnmA [K00566; EC 2.8.1.13]
CEW83_01495: molybdenum cofactor biosynthesis protein MoaE [K03635; EC 2.8.1.12]
moaA (CEW83_04020): GTP 3',8-cyclase MoaA [K03639; EC 4.1.99.22]
moaD (CEW83_01490): molybdopterin converting factor subunit 1 [K03636]
CEW83_20770: molybdopterin biosynthesis protein MoeB [K21029; EC 2.7.7.80]
moaC (CEW83_09185): cyclic pyranopterin monophosphate synthase MoaC [K03637; EC 4.6.1.17]
CEW83_10135: molybdopterin adenylyltransferase [K03831; EC 2.7.7.75]
thiS (CEW83_03210): thiamine biosynthesis protein ThiS [K03154]
thiS (CEW83_13925): thiamine biosynthesis protein ThiS [K03154]
